Peptidoglycan biosynthesis in Aspergillus novofumigatus IBT 16806

Class: Cell wall biogenesis. Proteins placed by automatic annotation (unreviewed entries).

Member: UDP-N-acetylmuramate dehydrogenase (EC 1.3.1.98). Genes: P174DRAFT_447361 (A0A2I1CMC0)
  UDP-N-acetyl-alpha-D-muramate + NADP(+) = UDP-N-acetyl-3-O-(1-carboxyvinyl)-alpha-D-glucosamine + NADPH + H(+) [RHEA:12248]
